A KEGG organism pathway
Organism: Lethenteron reissneri (Far Eastern brook lamprey) (Eukaryotes > Animals > other Vertebrates > Jawless fishes)
The steps and any description are KEGG's general ones. This genome's genes are matched to them by orthology.

## Reaction sequence 1 (genes listed for only part of it)
Step 1: L-Aspartate => Iminoaspartate. L-Aspartate + NAD+ <=> Iminoaspartate + NADH + H+ (R07410, EC 1.4.1.21). Catalysed by aspartate dehydrogenase: ASPDH (133351357). Alternatively: L-Aspartate + NADP+ <=> Iminoaspartate + NADPH + H+ (R07407, EC 1.4.1.21). Catalysed by aspartate dehydrogenase: ASPDH.
Step 2: Iminoaspartate => Quinolinate. Reaction R04292. No gene is listed for this step.
Step 3: Quinolinate => Nicotinate D-ribonucleotide. Nicotinate D-ribonucleotide + Diphosphate + CO2 <=> Quinolinate + 5-Phospho-alpha-D-ribose 1-diphosphate (R03348, EC 2.4.2.19). Catalysed by nicotinate-nucleotide pyrophosphorylase (carboxylating): QPRT (133348847).
Step 4: Nicotinate D-ribonucleotide <=> Deamino-NAD+. ATP + Nicotinate D-ribonucleotide <=> Diphosphate + Deamino-NAD+ (R03005, EC 2.7.7.1, 2.7.7.18). Catalysed by nicotinamide mononucleotide adenylyltransferase: NMNAT2 (133341783), 133342545, 133360218.
Step 5: Deamino-NAD+ => NAD+. ATP + Deamino-NAD+ + L-Glutamine + H2O <=> AMP + Diphosphate + NAD+ + L-Glutamate (R00257, EC 6.3.5.1). Catalysed by NAD+ synthase (glutamine-hydrolysing): NADSYN1 (133360275).

## Further reactions
Nicotinate D-ribonucleotide <=> Nicotinate. Nicotinate D-ribonucleotide + Diphosphate + ADP + Orthophosphate <=> Nicotinate + 5-Phospho-alpha-D-ribose 1-diphosphate + ATP + H2O + H+ (R01724, EC 6.3.4.21). Catalysed by nicotinate phosphoribosyltransferase: NAPRT (133360168).
Nicotinate D-ribonucleotide => Nicotinate D-ribonucleoside. Nicotinate D-ribonucleotide + H2O <=> Nicotinate D-ribonucleoside + Orthophosphate (R03346, EC 3.1.3.5). Catalysed by 5'-nucleotidase: 133341508, 133343363, 133345517, 133347196.
Nicotinate D-ribonucleoside <=> Nicotinate. Nicotinate D-ribonucleoside + Orthophosphate <=> Nicotinate + alpha-D-Ribose 1-phosphate + H+ (R02295, EC 2.4.2.1). Catalysed by purine-nucleoside phosphorylase: 133339556, 133363038, 133363058.
Nicotinate D-ribonucleoside => Nicotinate D-ribonucleotide. Nicotinate D-ribonucleotide + ADP <=> Nicotinate D-ribonucleoside + ATP (R03347, EC 2.7.1.173). Catalysed by nicotinamide/nicotinate riboside kinase: 133346768, 133356579, 133356747.
Deamino-NAD+ => Nicotinate D-ribonucleotide. Deamino-NAD+ + H2O <=> AMP + Nicotinate D-ribonucleotide (R03004, EC 3.6.1.22, 3.6.1.9). Catalysed by ectonucleotide pyrophosphatase/phosphodiesterase family member 1/3: 133347668; NAD+ diphosphatase: NUDT13 (133350712); ADP-ribose/NAD+ diphosphatase: 133358720, 133358840.
NAD+ => Nicotinamide. NAD+ + H2O <=> Nicotinamide + ADP-ribose (R00102, EC 3.2.2.6). Catalysed by ADP-ribosyl cyclase 2: 133345413, 133345610; NAD(+) hydrolase SARM1: SARM1 (133348917).
Nicotinamide => 1-Methylnicotinamide. S-Adenosyl-L-methionine + Nicotinamide + H+ <=> S-Adenosyl-L-homocysteine + 1-Methylnicotinamide (R01269, EC 2.1.1.1). Catalysed by nicotinamide N-methyltransferase: 133342811, 133358598, 133358599, 133358604.
NAD+ => Nicotinamide D-ribonucleotide. NAD+ + H2O <=> AMP + Nicotinamide D-ribonucleotide (R00103, EC 3.6.1.22, 3.6.1.9). Catalysed by ectonucleotide pyrophosphatase/phosphodiesterase family member 1/3: 133347668; NAD+ diphosphatase: NUDT13; ADP-ribose/NAD+ diphosphatase: 133358720, 133358840.
Nicotinamide D-ribonucleotide <=> NAD+. ATP + Nicotinamide D-ribonucleotide <=> Diphosphate + NAD+ (R00137, EC 2.7.7.1, 2.7.7.18). Catalysed by nicotinamide mononucleotide adenylyltransferase: NMNAT2, 133342545, 133360218.
NAD+ => NADP+. ATP + NAD+ <=> ADP + NADP+ (R00104, EC 2.7.1.23). Catalysed by NAD+ kinase: 133349679, 133350646, NADK (133352314).
NADP+ => Nicotinamide. NADP+ + Nicotinate <=> Nicotinamide + Nicotinic acid adenine dinucleotide phosphate (R00119, EC 2.4.99.20). Catalysed by ADP-ribosyl cyclase 2: 133345413, 133345610.
NAD+ => Nicotinamide. NAD+ + Histone N6-acetyl-L-lysine + H2O <=> Nicotinamide + Histone-L-lysine + O-Acetyl-ADP-ribose + H+ (R10633, EC 2.3.1.286). Catalysed by NAD-dependent protein deacetylase sirtuin 1: 133359445; NAD-dependent protein deacetylase sirtuin 2: SIRT2 (133341367); NAD-dependent protein deacetylase sirtuin 3: 133350224; NAD-dependent protein deacetylase/lipoamidase sirtuin 4: SIRT4 (133348976); NAD-dependent protein deacetylase sirtuin 5: SIRT5 (133355824); NAD-dependent protein deacetylase sirtuin 6: 133343767; NAD-dependent protein deacetylase sirtuin 7: SIRT7 (133345690).
NAD+ => Nicotinamide. NAD+ + Protein N6-acetyl-L-lysine + H2O <=> Nicotinamide + Protein lysine + O-Acetyl-ADP-ribose + H+ (R10634, EC 2.3.1.286). Catalysed by NAD-dependent protein deacetylase sirtuin 1: 133359445; NAD-dependent protein deacetylase sirtuin 2: SIRT2; NAD-dependent protein deacetylase sirtuin 3: 133350224; NAD-dependent protein deacetylase/lipoamidase sirtuin 4: SIRT4; NAD-dependent protein deacetylase sirtuin 5: SIRT5; NAD-dependent protein deacetylase sirtuin 6: 133343767; NAD-dependent protein deacetylase sirtuin 7: SIRT7.
NAD+ <=> NADP+. NADPH + NAD+ + H+ <=> NADP+ + NADH + H+ (R13176, EC 7.1.1.1). Catalysed by proton-translocating NAD(P)+ transhydrogenase: NNT (133343676).
Nicotinamide D-ribonucleotide <=> Nicotinamide. Nicotinamide D-ribonucleotide + Diphosphate <=> Nicotinamide + 5-Phospho-alpha-D-ribose 1-diphosphate (R01271, EC 2.4.2.12). Catalysed by nicotinamide phosphoribosyltransferase: 133351780, 133355573.
Nicotinamide D-ribonucleotide => Nicotinamide-beta-riboside. Nicotinamide D-ribonucleotide + H2O <=> Nicotinamide-beta-riboside + Orthophosphate (R02323, EC 3.1.3.5). Catalysed by 5'-nucleotidase: 133341508, 133343363, 133345517, 133347196.
Nicotinamide-beta-riboside <=> Nicotinamide. Nicotinamide-beta-riboside + Orthophosphate <=> Nicotinamide + alpha-D-Ribose 1-phosphate (R02294, EC 2.4.2.1). Catalysed by purine-nucleoside phosphorylase: 133339556, 133363038, 133363058.
Nicotinamide-beta-riboside => Nicotinamide D-ribonucleotide. ATP + Nicotinamide-beta-riboside <=> ADP + Nicotinamide D-ribonucleotide (R02324, EC 2.7.1.22). Catalysed by nicotinamide/nicotinate riboside kinase: 133346768, 133356579, 133356747.

Name of this pathway: Nicotinate and nicotinamide metabolism - Lethenteron reissneri (Far Eastern brook lamprey)
KEGG pathway lrj00760
Class: Metabolism > Metabolism of cofactors and vitamins

## Modules complete in this genome
NAD biosynthesis, tryptophan => quinolinate => NAD (M00912)
